Pathway: Base excision repair - Mesoplasma syrphidae
KEGG pathway msyr03410
Organism: Mesoplasma syrphidae (Prokaryotes > Bacteria > Mycoplasmatota > Mesoplasma)
The steps and any description are KEGG's general ones. This genome's genes are matched to them by orthology.
Only part of this genome's gene assignments is listed here.
Class: Genetic Information Processing > Replication and repair

Genes
* CXP39_02100: deoxyribonuclease IV [K01151; EC 3.1.21.2]
* ligA (CXP39_03375): NAD-dependent DNA ligase LigA [K01972; EC 6.5.1.2]
* CXP39_00935: DNA polymerase I [K02335; EC 2.7.7.7]
* CXP39_00940: DNA-formamidopyrimidine glycosylase [K10563; EC 3.2.2.23, 4.2.99.18]
